MapMan bin: Protein modification > phosphorylation > CAMK protein kinase superfamily > protein kinase (GRIK)
Species: Cenchrus purpureus
Database: MapMan bin assignment (PLAZA 5.0)
Identifier: 18.4.5.9
Parent bin: Protein modification > phosphorylation > CAMK protein kinase superfamily

Genes assigned to this bin (3):
- GWHGAORA021321
- GWHGAORA022063
- GWHGAORA062464
